Organism: Asparagus officinalis
Source: MapMan bin assignment (PLAZA 5.0)

Genes assigned to this bin (2):
- evm.TU.AsparagusV1_Unassigned.763.V1.1
- evm.TU.AsparagusV1_08.3579.V1.1

MapMan bin: Vesicle trafficking > post-Golgi trafficking > clathrin coated vesicle (CCV) machinery > TPLATE cargo co-adaptor complex > component TASH3
Identifier: 22.3.1.7.5
Parent bin: Vesicle trafficking > post-Golgi trafficking > clathrin coated vesicle (CCV) machinery > TPLATE cargo co-adaptor complex
